# Tyrosine metabolism - Fulvivirga ulvae
KEGG pathway fua00350
Organism: Fulvivirga ulvae (Prokaryotes > Bacteria > Bacteroidota > Fulvivirga)
Genes are placed on KEGG's reference pathway by orthology. The organism may not use every step.
Class: Metabolism > Amino acid metabolism

Tyrosine degradation, tyrosine => homogentisate (module M00044, partly present):
(1) L-Tyrosine <=> 3-(4-Hydroxyphenyl)pyruvate. L-Tyrosine + 2-Oxoglutarate <=> 3-(4-Hydroxyphenyl)pyruvate + L-Glutamate (R00734, EC 2.6.1.1, 2.6.1.9). Catalysed by aspartate aminotransferase: LVD17_13110; histidinol-phosphate aminotransferase: hisC (LVD17_18850).
(2) 3-(4-Hydroxyphenyl)pyruvate => Homogentisate. 3-(4-Hydroxyphenyl)pyruvate + Oxygen <=> Homogentisate + CO2 (R02521, EC 1.13.11.27). Catalysed by 4-hydroxyphenylpyruvate dioxygenase: hppD (LVD17_01830).
(3) Homogentisate => 4-Maleylacetoacetate. Homogentisate + Oxygen <=> 4-Maleylacetoacetate (R02519, EC 1.13.11.5). Catalysed by homogentisate 1,2-dioxygenase: LVD17_01840.
(4) 4-Maleylacetoacetate => 4-Fumarylacetoacetate. Reaction R03181. No gene is listed for this step.
(5) 4-Fumarylacetoacetate => Acetoacetate + Fumarate. Acetoacetate + Fumarate <=> 4-Fumarylacetoacetate + H2O (R01364, EC 3.7.1.2). Catalysed by fumarylacetoacetase: fahA (LVD17_01825).

Further reactions:
  5-Carboxymethyl-2-hydroxymuconate <=> 5-Carboxy-2-oxohept-3-enedioate (R04379, EC 5.3.3.10). Catalysed by 5-carboxymethyl-2-hydroxymuconate isomerase: LVD17_15535.
  3,4-Dihydroxy-L-phenylalanine => Dopamine. 3,4-Dihydroxy-L-phenylalanine <=> Dopamine + CO2 (R02080, EC 4.1.1.28). Catalysed by aromatic-L-amino-acid/L-tryptophan decarboxylase: LVD17_17005, LVD17_25625.
  L-Tyrosine => Tyramine. L-Tyrosine <=> Tyramine + CO2 (R00736, EC 4.1.1.28). Catalysed by aromatic-L-amino-acid/L-tryptophan decarboxylase: LVD17_17005, LVD17_25625.
  Succinate semialdehyde => Succinate. Succinate semialdehyde + NAD+ + H2O <=> Succinate + NADH + H+ (R00713, EC 1.2.1.16). Catalysed by succinate-semialdehyde dehydrogenase / glutarate-semialdehyde dehydrogenase: LVD17_18525.
  Succinate semialdehyde => Succinate. Succinate semialdehyde + NADP+ + H2O <=> Succinate + NADPH + H+ (R00714, EC 1.2.1.16, 1.2.1.79). Catalysed by succinate-semialdehyde dehydrogenase / glutarate-semialdehyde dehydrogenase: LVD17_18525.
  3,4-Dihydroxyphenylethyleneglycol <=> 3,4-Dihydroxymandelaldehyde. 3,4-Dihydroxyphenylethyleneglycol + NAD+ <=> 3,4-Dihydroxymandelaldehyde + NADH + H+ (R04880, EC 1.1.1.1). Catalysed by alcohol dehydrogenase: LVD17_20665.
